One subsystem of AGORA2 Haemophilus parahaemolyticus HK385, a genome-scale metabolic model of Haemophilus parahaemolyticus HK385, version 2.01: 119 reactions and 8 genes.
Reactions are grouped by the subsystem they have in other AGORA2 strains.

1. enoyl-[acyl-carrier-protein] reductase (NADH) (n-C10:0), EC 1.3.1.9
   H+ + NADH + trans-Dec-2-enoyl-[acyl-carrier protein] → Decanoyl-ACP (n-C10:0ACP) + NAD+  (cytoplasm)
   Genes: HMPREF1050_RS01690
   MetaNetX MNXR68768

2. 3-oxoacyl-[acyl-carrier-protein] synthase (n-C12:0), EC 2.3.1.41
   Decanoyl-ACP (n-C10:0ACP) + H+ + Malonyl-[acyl-carrier protein] → 3-Oxododecanoyl-[acyl-carrier protein] + acyl carrier protein + CO2  (cytoplasm)
   Genes: (unknown gene and HMPREF1050_RS08190) or HMPREF1050_RS06870
   MetaNetX MNXR81381

3. 3-oxoacyl-[acyl-carrier-protein] reductase (n-C12:0), EC 1.1.1.100
   3-Oxododecanoyl-[acyl-carrier protein] + H+ + NADPH ⇌ (R)-3-Hydroxydodecanoyl-[acyl-carrier protein] + NADP+  (cytoplasm)
   Genes: HMPREF1050_RS00230
   MetaNetX MNXR68184

4. Fatty-acyl-ACP synthase (n-C14:0ACP), reversed
   acyl carrier protein + CO2 + H2O + Myristoyl-ACP (n-C14:0ACP) + 2 NADP+ → Dodecanoyl-ACP (n-C12:0ACP) + 3 H+ + Malonyl-[acyl-carrier protein] + 2 NADPH  (cytoplasm)
   MetaNetX MNXR55397

5. 3-oxoacyl-[acyl-carrier-protein] synthase (n-C14:0), EC 2.3.1.41
   Dodecanoyl-ACP (n-C12:0ACP) + H+ + Malonyl-[acyl-carrier protein] → 3-Oxotetradecanoyl-[acyl-carrier protein] + acyl carrier protein + CO2  (cytoplasm)
   Genes: (unknown gene and HMPREF1050_RS08190) or HMPREF1050_RS06870
   MetaNetX MNXR81382

6. 3-oxoacyl-[acyl-carrier-protein] reductase (n-C14:0), EC 1.1.1.100
   3-Oxotetradecanoyl-[acyl-carrier protein] + H+ + NADPH ⇌ (R)-3-Hydroxytetradecanoyl-[acyl-carrier protein] + NADP+  (cytoplasm)
   Genes: HMPREF1050_RS00230
   MetaNetX MNXR68185

7. 3-oxoacyl-[acyl-carrier-protein] synthase (n-C10:0), EC 2.3.1.41
   H+ + Malonyl-[acyl-carrier protein] + Octanoyl-ACP (n-C8:0ACP) → 3-Oxodecanoyl-[acyl-carrier protein] + acyl carrier protein + CO2  (cytoplasm)
   Genes: (unknown gene and HMPREF1050_RS08190) or HMPREF1050_RS06870
   MetaNetX MNXR81380

8. 3-oxoacyl-[acyl-carrier-protein] reductase (n-C10:0), EC 1.1.1.100
   3-Oxodecanoyl-[acyl-carrier protein] + H+ + NADPH ⇌ (R)-3-Hydroxydecanoyl-[acyl-carrier protein] + NADP+  (cytoplasm)
   Genes: HMPREF1050_RS00230
   MetaNetX MNXR68183

9. 10-methyl-undecanoyl-ACPmalonyl-[acyl-carrier-protein] C-acyltransferase (decarboxylating), EC 2.3.1.41
   10-methyl-undecanoyl-ACP + H+ + Malonyl-[acyl-carrier protein] → 12-methyl-3-oxo-tridecanoyl-ACP + acyl carrier protein + CO2  (cytoplasm)
   Genes: unknown gene and HMPREF1050_RS08190
   MetaNetX MNXR47572

10. 12-methyl-3-oxo-tridecanoyl-ACPNADP+ oxidoreductase, EC 1.1.1.100
   12-methyl-3-oxo-tridecanoyl-ACP + H+ + NADPH ⇌ 12-methyl-3-hydroxy-tridecanoyl-ACP + NADP+  (cytoplasm)
   Genes: HMPREF1050_RS00230
   MetaNetX MNXR27700

11. 10-methyl-dodecanoyl-ACPmalonyl-[acyl-carrier-protein] C-acyltransferase (decarboxylating), EC 2.3.1.41
   10-methyl-dodecanoyl-ACP + H+ + Malonyl-[acyl-carrier protein] → 12-methyl-3-oxo-tetra-decanoyl-ACP + acyl carrier protein + CO2  (cytoplasm)
   Genes: unknown gene and HMPREF1050_RS08190
   MetaNetX MNXR47558

12. 12-methyl-3-oxo-tetra-decanoyl-ACPNADP+ oxidoreductase, EC 1.1.1.100
   12-methyl-3-oxo-tetra-decanoyl-ACP + H+ + NADPH ⇌ 12-methyl-3-hydroxy-tetra-decanoyl-ACP + NADP+  (cytoplasm)
   Genes: HMPREF1050_RS00230
   MetaNetX MNXR27650

13. 12-methyl-3-hydroxy-tetra-decanoyl-ACP hydro-lyase, EC 4.2.1.59
   12-methyl-3-hydroxy-tetra-decanoyl-ACP → 12-methyl-trans-tetra-dec-2-enoyl-ACP + H2O  (cytoplasm)
   MetaNetX MNXR27651

14. 12-methyl-trans-tetra-dec-2-enoyl-ACPNAD+ oxidoreductase (A-specific), EC 1.3.1.9
   12-methyl-trans-tetra-dec-2-enoyl-ACP + H+ + NADH → 12-methyl-tetra-decanoyl-ACP + NAD+  (cytoplasm)
   Genes: HMPREF1050_RS01690
   MetaNetX MNXR27711

15. 12-methyl-tetra-decanoyl-ACPmalonyl-[acyl-carrier-protein] C-acyltransferase (decarboxylating), EC 2.3.1.41
   12-methyl-tetra-decanoyl-ACP + H+ + Malonyl-[acyl-carrier protein] → 14-methyl-3-oxo-hexa-decanoyl-ACP + acyl carrier protein + CO2  (cytoplasm)
   Genes: HMPREF1050_RS08190 and unknown gene
   MetaNetX MNXR47559

16. 14-methyl-3-oxo-hexa-decanoyl-ACPNADP+ oxidoreductase, EC 1.1.1.100
   14-methyl-3-oxo-hexa-decanoyl-ACP + H+ + NADPH ⇌ 14-methyl-3-hydroxy-hexa-decanoyl-ACP + NADP+  (cytoplasm)
   Genes: HMPREF1050_RS00230
   MetaNetX MNXR27654

17. 14-methyl-3-hydroxy-hexa-decanoyl-ACP hydro-lyase, EC 4.2.1.59
   14-methyl-3-hydroxy-hexa-decanoyl-ACP → 14-methyl-trans-hexa-dec-2-enoyl-ACP + H2O  (cytoplasm)
   MetaNetX MNXR27655

18. 14-methyl-trans-hexa-dec-2-enoyl-ACPNAD+ oxidoreductase (A-specific), EC 1.3.1.9
   14-methyl-trans-hexa-dec-2-enoyl-ACP + H+ + NADH → 14-methyl-hexa-decanoyl-ACP + NAD+  (cytoplasm)
   Genes: HMPREF1050_RS01690
   MetaNetX MNXR27712

19. 11-methyl-dodecanoyl-ACPmalonyl-[acyl-carrier-protein] C-acyltransferase (decarboxylating), EC 2.3.1.41
   11-methyl-dodecanoyl-ACP + H+ + Malonyl-[acyl-carrier protein] → 13-methyl-3-oxo-tetra-decanoyl-ACP + acyl carrier protein + CO2  (cytoplasm)
   Genes: HMPREF1050_RS08190 and unknown gene
   MetaNetX MNXR47565

20. 13-methyl-3-oxo-tetra-decanoyl-ACPNADP+ oxidoreductase, EC 1.1.1.100
   13-methyl-3-oxo-tetra-decanoyl-ACP + H+ + NADPH ⇌ 13-methyl-3-hydroxy-tetra-decanoyl-ACP + NADP+  (cytoplasm)
   Genes: HMPREF1050_RS00230
   MetaNetX MNXR27675

21. 13-methyl-3-hydroxy-tetra-decanoyl-ACP hydro-lyase, EC 4.2.1.59
   13-methyl-3-hydroxy-tetra-decanoyl-ACP → 13-methyl-trans-tetra-dec-2-enoyl-ACP + H2O  (cytoplasm)
   MetaNetX MNXR27676

22. 13-methyl-trans-tetra-dec-2-enoyl-ACPNAD+ oxidoreductase (A-specific), EC 1.3.1.9
   13-methyl-trans-tetra-dec-2-enoyl-ACP + H+ + NADH → 13-methyl-tetra-decanoyl-ACP + NAD+  (cytoplasm)
   Genes: HMPREF1050_RS01690
   MetaNetX MNXR27717

23. 13-methyl-tetra-decanoyl-ACPmalonyl-[acyl-carrier-protein] C-acyltransferase (decarboxylating), EC 2.3.1.41
   13-methyl-tetra-decanoyl-ACP + H+ + Malonyl-[acyl-carrier protein] → 15-methyl-3-oxo-hexa-decanoyl-ACP + acyl carrier protein + CO2  (cytoplasm)
   Genes: unknown gene and HMPREF1050_RS08190
   MetaNetX MNXR47566

24. 15-methyl-3-oxo-hexa-decanoyl-ACPNADP+ oxidoreductase, EC 1.1.1.100
   15-methyl-3-oxo-hexa-decanoyl-ACP + H+ + NADPH ⇌ 15-methyl-3-hydroxy-hexa-decanoyl-ACP + NADP+  (cytoplasm)
   Genes: HMPREF1050_RS00230
   MetaNetX MNXR27679

25. 15-methyl-3-hydroxy-hexa-decanoyl-ACP hydro-lyase, EC 4.2.1.59
   15-methyl-3-hydroxy-hexa-decanoyl-ACP → 15-methyl-trans-hexa-dec-2-enoyl-ACP + H2O  (cytoplasm)
   MetaNetX MNXR27680

26. 15-methyl-trans-hexa-dec-2-enoyl-ACPNAD+ oxidoreductase (A-specific), EC 1.3.1.9
   15-methyl-trans-hexa-dec-2-enoyl-ACP + H+ + NADH → 15-methyl-hexa-decanoyl-ACP + NAD+  (cytoplasm)
   Genes: HMPREF1050_RS01690
   MetaNetX MNXR27718

27. 12-methyl-tridecanoyl-ACPmalonyl-[acyl-carrier-protein] C-acyltransferase (decarboxylating), EC 2.3.1.41
   12-methyl-tridecanoyl-ACP + H+ + Malonyl-[acyl-carrier protein] → 14-methyl-3-oxo-pentadecanoyl-ACP + acyl carrier protein + CO2  (cytoplasm)
   Genes: unknown gene and HMPREF1050_RS08190
   MetaNetX MNXR47573

28. 14-methyl-3-oxo-pentadecanoyl-ACPNADP+ oxidoreductase, EC 1.1.1.100
   14-methyl-3-oxo-pentadecanoyl-ACP + H+ + NADPH ⇌ 14-methyl-3-hydroxy-pentadecanoyl-ACP + NADP+  (cytoplasm)
   Genes: HMPREF1050_RS00230
   MetaNetX MNXR27704

29. 3-oxoacyl-[acyl-carrier-protein] synthase (n-C16:0), EC 2.3.1.41
   H+ + Malonyl-[acyl-carrier protein] + Myristoyl-ACP (n-C14:0ACP) → 3-Oxohexadecanoyl-[acyl-carrier protein] + acyl carrier protein + CO2  (cytoplasm)
   Genes: (unknown gene and HMPREF1050_RS08190) or HMPREF1050_RS06870
   MetaNetX MNXR81383

30. 3-oxoacyl-[acyl-carrier-protein] reductase (n-C16:0), EC 1.1.1.100
   3-Oxohexadecanoyl-[acyl-carrier protein] + H+ + NADPH ⇌ R-3-hydroxypalmitoyl-[acyl-carrier protein] + NADP+  (cytoplasm)
   Genes: HMPREF1050_RS00230
   MetaNetX MNXR68186

31. 3-oxoacyl-[acyl-carrier-protein] synthase (n-C18:0), EC 2.3.1.41
   H+ + Malonyl-[acyl-carrier protein] + Palmitoyl-ACP (n-C16:0ACP) → 3-Oxooctadecanoyl-[acyl-carrier protein] + acyl carrier protein + CO2  (cytoplasm)
   Genes: HMPREF1050_RS08190 and unknown gene
   MetaNetX MNXR79893

32. 3-oxoacyl-[acyl-carrier-protein] reductase (n-C18:0), EC 1.1.1.100
   3-Oxooctadecanoyl-[acyl-carrier protein] + H+ + NADPH ⇌ (R)-3-Hydroxyoctadecanoyl-[acyl-carrier protein] + NADP+  (cytoplasm)
   Genes: HMPREF1050_RS00230
   MetaNetX MNXR27735

33. 2-methylpropionyl-ACPmalonyl-[acyl-carrier-protein] C-acyltransferase (decarboxylating), EC 2.3.1.41
   2-methylpropionyl-ACP,isobutyryl-ACP + H+ + Malonyl-[acyl-carrier protein] → 4-methyl-3-oxo-pentanoyl-ACP + acyl carrier protein + CO2  (cytoplasm)
   Genes: HMPREF1050_RS08190 and unknown gene
   MetaNetX MNXR47568

34. 4-methyl-3-oxo-pentanoyl-ACPNADP+ oxidoreductase, EC 1.1.1.100
   4-methyl-3-oxo-pentanoyl-ACP + H+ + NADPH ⇌ 4-methyl-3-hydroxy-pentanoyl-ACP + NADP+  (cytoplasm)
   Genes: HMPREF1050_RS00230
   MetaNetX MNXR27684

35. 3-methylbutanoyl-ACPmalonyl-[acyl-carrier-protein] C-acyltransferase (decarboxylating), EC 2.3.1.41
   3-methylbutanoyl-ACP,isovaleryl-ACP + H+ + Malonyl-[acyl-carrier protein] → 5-methyl-3-oxo-hexanoyl-ACP + acyl carrier protein + CO2  (cytoplasm)
   Genes: unknown gene and HMPREF1050_RS08190
   MetaNetX MNXR47561

36. 5-methyl-3-oxo-hexanoyl-ACPNADP+ oxidoreductase, EC 1.1.1.100
   5-methyl-3-oxo-hexanoyl-ACP + H+ + NADPH ⇌ 5-methyl-3-hydroxy-hexanoyl-ACP + NADP+  (cytoplasm)
   Genes: HMPREF1050_RS00230
   MetaNetX MNXR27659

37. 5-methyl-3-hydroxy-hexanoyl-ACP hydro-lyase, EC 4.2.1.59
   5-methyl-3-hydroxy-hexanoyl-ACP → 5-methyl-trans-hex-2-enoyl-ACP + H2O  (cytoplasm)
   MetaNetX MNXR27660

38. 5-methyl-trans-hex-2-enoyl-ACPNAD+ oxidoreductase (A-specific), EC 1.3.1.9
   5-methyl-trans-hex-2-enoyl-ACP + H+ + NADH → 5-methyl-hexanoyl-ACP + NAD+  (cytoplasm)
   Genes: HMPREF1050_RS01690
   MetaNetX MNXR27713

39. 5-methyl-hexanoyl-ACPmalonyl-[acyl-carrier-protein] C-acyltransferase (decarboxylating), EC 2.3.1.41
   5-methyl-hexanoyl-ACP + H+ + Malonyl-[acyl-carrier protein] → 7-methyl-3-oxo-octanoyl-ACP + acyl carrier protein + CO2  (cytoplasm)
   Genes: unknown gene and HMPREF1050_RS08190
   MetaNetX MNXR47562

40. 7-methyl-3-oxo-octanoyl-ACPNADP+ oxidoreductase, EC 1.1.1.100
   7-methyl-3-oxo-octanoyl-ACP + H+ + NADPH ⇌ 7-methyl-3-hydroxy-octanoyl-ACP + NADP+  (cytoplasm)
   Genes: HMPREF1050_RS00230
   MetaNetX MNXR27663

41. 7-methyl-3-hydroxy-octanoyl-ACP hydro-lyase, EC 4.2.1.59
   7-methyl-3-hydroxy-octanoyl-ACP → 7-methyl-trans-oct-2-enoyl-ACP + H2O  (cytoplasm)
   MetaNetX MNXR27664

42. 7-methyl-trans-oct-2-enoyl-ACPNAD+ oxidoreductase (A-specific), EC 1.3.1.9
   7-methyl-trans-oct-2-enoyl-ACP + H+ + NADH → 7-methyl-octanoyl-ACP + NAD+  (cytoplasm)
   Genes: HMPREF1050_RS01690
   MetaNetX MNXR27714

43. 7-methyl-octanoyl-ACPmalonyl-[acyl-carrier-protein] C-acyltransferase (decarboxylating), EC 2.3.1.41
   7-methyl-octanoyl-ACP + H+ + Malonyl-[acyl-carrier protein] → 9-methyl-3-oxo-decanoyl-ACP + acyl carrier protein + CO2  (cytoplasm)
   Genes: unknown gene and HMPREF1050_RS08190
   MetaNetX MNXR47563

44. 9-methyl-3-oxo-decanoyl-ACPNADP+ oxidoreductase, EC 1.1.1.100
   9-methyl-3-oxo-decanoyl-ACP + H+ + NADPH ⇌ 9-methyl-3-hydroxy-decanoyl-ACP + NADP+  (cytoplasm)
   Genes: HMPREF1050_RS00230
   MetaNetX MNXR27667

45. 9-methyl-3-hydroxy-decanoyl-ACP hydro-lyase, EC 4.2.1.59
   9-methyl-3-hydroxy-decanoyl-ACP → 9-methyl-trans-dec-2-enoyl-ACP + H2O  (cytoplasm)
   MetaNetX MNXR27668

46. 9-methyl-trans-dec-2-enoyl-ACPNAD+ oxidoreductase (A-specific), EC 1.3.1.9
   9-methyl-trans-dec-2-enoyl-ACP + H+ + NADH → 9-methyl-decanoyl-ACP + NAD+  (cytoplasm)
   Genes: HMPREF1050_RS01690
   MetaNetX MNXR27715

47. 9-methyl-decanoyl-ACPmalonyl-[acyl-carrier-protein] C-acyltransferase (decarboxylating), EC 2.3.1.41
   9-methyl-decanoyl-ACP + H+ + Malonyl-[acyl-carrier protein] → 11-methyl-3-oxo-dodecanoyl-ACP + acyl carrier protein + CO2  (cytoplasm)
   Genes: unknown gene and HMPREF1050_RS08190
   MetaNetX MNXR47564

48. 11-methyl-3-oxo-dodecanoyl-ACPNADP+ oxidoreductase, EC 1.1.1.100
   11-methyl-3-oxo-dodecanoyl-ACP + H+ + NADPH ⇌ 11-methyl-3-hydroxy-dodecanoyl-ACP + NADP+  (cytoplasm)
   Genes: HMPREF1050_RS00230
   MetaNetX MNXR27671

49. 11-methyl-3-hydroxy-dodecanoyl-ACP hydro-lyase, EC 4.2.1.59
   11-methyl-3-hydroxy-dodecanoyl-ACP → 11-methyl-trans-dodec-2-enoyl-ACP + H2O  (cytoplasm)
   MetaNetX MNXR27672

50. 11-methyl-trans-dodec-2-enoyl-ACPNAD+ oxidoreductase (A-specific), EC 1.3.1.9
   11-methyl-trans-dodec-2-enoyl-ACP + H+ + NADH → 11-methyl-dodecanoyl-ACP + NAD+  (cytoplasm)
   Genes: HMPREF1050_RS01690
   MetaNetX MNXR27716

51. 4-methyl-3-oxo-hexanoyl-ACPmalonyl-[acyl-carrier-protein] C-acyltransferase (decarboxylating), EC 2.3.1.41
   2-methylbutanoyl-ACP,2-methylbutyryl-ACP + H+ + Malonyl-[acyl-carrier protein] → 4-methyl-3-oxo-hexanoyl-ACP + acyl carrier protein + CO2  (cytoplasm)
   Genes: unknown gene and HMPREF1050_RS08190
   MetaNetX MNXR47554

52. 4-methyl-3-oxo-hexanoyl-ACPNADP+ oxidoreductase, EC 1.1.1.100
   4-methyl-3-oxo-hexanoyl-ACP + H+ + NADPH ⇌ 4-methyl-3-hydroxy-hexanoyl-ACP + NADP+  (cytoplasm)
   Genes: HMPREF1050_RS00230
   MetaNetX MNXR27634

53. 4-methyl-3-hydroxy-hexanoyl-ACP hydro-lyase, EC 4.2.1.59
   4-methyl-3-hydroxy-hexanoyl-ACP → 4-methyl-trans-hex-2-enoyl-ACP + H2O  (cytoplasm)
   MetaNetX MNXR27635

54. 4-methyl-trans-hex-2-enoyl-ACPNAD+ oxidoreductase (A-specific), EC 1.3.1.9
   4-methyl-trans-hex-2-enoyl-ACP + H+ + NADH → 4-methyl-hexanoyl-ACP + NAD+  (cytoplasm)
   Genes: HMPREF1050_RS01690
   MetaNetX MNXR27707

55. 4-methyl-hexanoyl-ACPmalonyl-[acyl-carrier-protein] C-acyltransferase (decarboxylating), EC 2.3.1.41
   4-methyl-hexanoyl-ACP + H+ + Malonyl-[acyl-carrier protein] → 6-methyl-3-oxo-octanoyl-ACP + acyl carrier protein + CO2  (cytoplasm)
   Genes: unknown gene and HMPREF1050_RS08190
   MetaNetX MNXR47555

56. 6-methyl-3-oxo-octanoyl-ACPNADP+ oxidoreductase, EC 1.1.1.100
   6-methyl-3-oxo-octanoyl-ACP + H+ + NADPH ⇌ 6-methyl-3-hydroxy-octanoyl-ACP + NADP+  (cytoplasm)
   Genes: HMPREF1050_RS00230
   MetaNetX MNXR27638

57. 6-methyl-3-hydroxy-octanoyl-ACP hydro-lyase, EC 4.2.1.59
   6-methyl-3-hydroxy-octanoyl-ACP → 6-methyl-trans-oct-2-enoyl-ACP + H2O  (cytoplasm)
   MetaNetX MNXR27639

58. 6-methyl-trans-oct-2-enoyl-ACPNAD+ oxidoreductase (A-specific), EC 1.3.1.9
   6-methyl-trans-oct-2-enoyl-ACP + H+ + NADH → 6-methyl-octanoyl-ACP + NAD+  (cytoplasm)
   Genes: HMPREF1050_RS01690
   MetaNetX MNXR27708

59. 6-methyl-octanoyl-ACPmalonyl-[acyl-carrier-protein] C-acyltransferase (decarboxylating), EC 2.3.1.41
   6-methyl-octanoyl-ACP + H+ + Malonyl-[acyl-carrier protein] → 8-methyl-3-oxo-decanoyl-ACP + acyl carrier protein + CO2  (cytoplasm)
   Genes: HMPREF1050_RS08190 and unknown gene
   MetaNetX MNXR47556

60. 8-methyl-3-oxo-decanoyl-ACPNADP+ oxidoreductase, EC 1.1.1.100
   8-methyl-3-oxo-decanoyl-ACP + H+ + NADPH ⇌ 8-methyl-3-hydroxy-decanoyl-ACP + NADP+  (cytoplasm)
   Genes: HMPREF1050_RS00230
   MetaNetX MNXR27642

61. 8-methyl-3-hydroxy-decanoyl-ACP hydro-lyase, EC 4.2.1.59
   8-methyl-3-hydroxy-decanoyl-ACP → 8-methyl-trans-dec-2-enoyl-ACP + H2O  (cytoplasm)
   MetaNetX MNXR27643

62. 8-methyl-trans-dec-2-enoyl-ACPNAD+ oxidoreductase (A-specific), EC 1.3.1.9
   8-methyl-trans-dec-2-enoyl-ACP + H+ + NADH → 8-methyl-decanoyl-ACP + NAD+  (cytoplasm)
   Genes: HMPREF1050_RS01690
   MetaNetX MNXR27709

63. 8-methyl-decanoyl-ACPmalonyl-[acyl-carrier-protein] C-acyltransferase (decarboxylating), EC 2.3.1.41
   8-methyl-decanoyl-ACP + H+ + Malonyl-[acyl-carrier protein] → 10-methyl-3-oxo-dodecanoyl-ACP + acyl carrier protein + CO2  (cytoplasm)
   Genes: HMPREF1050_RS08190 and unknown gene
   MetaNetX MNXR47557

64. 10-methyl-3-oxo-dodecanoyl-ACPNADP+ oxidoreductase, EC 1.1.1.100
   10-methyl-3-oxo-dodecanoyl-ACP + H+ + NADPH ⇌ 10-methyl-3-hydroxy-dodecanoyl-ACP + NADP+  (cytoplasm)
   Genes: HMPREF1050_RS00230
   MetaNetX MNXR27646

65. 10-methyl-3-hydroxy-dodecanoyl-ACP hydro-lyase, EC 4.2.1.59
   10-methyl-3-hydroxy-dodecanoyl-ACP → 10-methyl-trans-dodec-2-enoyl-ACP + H2O  (cytoplasm)
   MetaNetX MNXR27647

66. 10-methyl-trans-dodec-2-enoyl-ACPNAD+ oxidoreductase (A-specific), EC 1.3.1.9
   10-methyl-trans-dodec-2-enoyl-ACP + H+ + NADH → 10-methyl-dodecanoyl-ACP + NAD+  (cytoplasm)
   Genes: HMPREF1050_RS01690
   MetaNetX MNXR27710

67. 4-methyl-pentanoyl-ACPmalonyl-[acyl-carrier-protein] C-acyltransferase (decarboxylating), EC 2.3.1.41
   4-methyl-pentanoyl-ACP + H+ + Malonyl-[acyl-carrier protein] → 6-methyl-3-oxo-heptanoyl-ACP + acyl carrier protein + CO2  (cytoplasm)
   Genes: HMPREF1050_RS08190 and unknown gene
   MetaNetX MNXR47569

68. 6-methyl-3-oxo-heptanoyl-ACPNADP+ oxidoreductase, EC 1.1.1.100
   6-methyl-3-oxo-heptanoyl-ACP + H+ + NADPH ⇌ 6-methyl-3-hydroxy-heptanoyl-ACP + NADP+  (cytoplasm)
   Genes: HMPREF1050_RS00230
   MetaNetX MNXR27688

69. 3-oxoacyl-[acyl-carrier-protein] synthase (n-C6:0), EC 2.3.1.41
   Butyryl-ACP (n-C4:0ACP) + H+ + Malonyl-[acyl-carrier protein] → 3-Oxohexanoyl-[acyl-carrier protein] + acyl carrier protein + CO2  (cytoplasm)
   Genes: (HMPREF1050_RS08190 and unknown gene) or HMPREF1050_RS06870
   MetaNetX MNXR81385

70. 3-oxoacyl-[acyl-carrier-protein] reductase (n-C6:0), EC 1.1.1.100
   3-Oxohexanoyl-[acyl-carrier protein] + H+ + NADPH ⇌ (R)-3-Hydroxyhexanoyl-[acyl-carrier protein] + NADP+  (cytoplasm)
   Genes: HMPREF1050_RS00230
   MetaNetX MNXR68190

71. 6-methyl-heptanoyl-ACPmalonyl-[acyl-carrier-protein] C-acyltransferase (decarboxylating), EC 2.3.1.41
   6-methyl-heptanoyl-ACP + H+ + Malonyl-[acyl-carrier protein] → 8-methyl-3-oxo-nonanoyl-ACP + acyl carrier protein + CO2  (cytoplasm)
   Genes: unknown gene and HMPREF1050_RS08190
   MetaNetX MNXR47570

72. 8-methyl-3-oxo-nonanoyl-ACPNADP+ oxidoreductase, EC 1.1.1.100
   8-methyl-3-oxo-nonanoyl-ACP + H+ + NADPH ⇌ 8-methyl-3-hydroxy-nonanoyl-ACP + NADP+  (cytoplasm)
   Genes: HMPREF1050_RS00230
   MetaNetX MNXR27692

73. 3-oxoacyl-[acyl-carrier-protein] synthase (n-C8:0), EC 2.3.1.41
   H+ + Hexanoyl-ACP (n-C6:0ACP) + Malonyl-[acyl-carrier protein] → 3-Oxooctanoyl-[acyl-carrier protein] + acyl carrier protein + CO2  (cytoplasm)
   Genes: (unknown gene and HMPREF1050_RS08190) or HMPREF1050_RS06870
   MetaNetX MNXR81386

74. 3-oxoacyl-[acyl-carrier-protein] reductase (n-C8:0), EC 1.1.1.100
   3-Oxooctanoyl-[acyl-carrier protein] + H+ + NADPH ⇌ (R)-3-Hydroxyoctanoyl-[acyl-carrier protein] + NADP+  (cytoplasm)
   Genes: HMPREF1050_RS00230
   MetaNetX MNXR68191

75. 8-methyl-nonanoyl-ACPmalonyl-[acyl-carrier-protein] C-acyltransferase (decarboxylating), EC 2.3.1.41
   8-methyl-nonanoyl-ACP + H+ + Malonyl-[acyl-carrier protein] → 10-methyl-3-oxo-undecanoyl-ACP + acyl carrier protein + CO2  (cytoplasm)
   Genes: HMPREF1050_RS08190 and unknown gene
   MetaNetX MNXR47571

76. 10-methyl-3-oxo-undecanoyl-ACPNADP+ oxidoreductase, EC 1.1.1.100
   10-methyl-3-oxo-undecanoyl-ACP + H+ + NADPH ⇌ 10-methyl-3-hydroxy-undecanoyl-ACP + NADP+  (cytoplasm)
   Genes: HMPREF1050_RS00230
   MetaNetX MNXR27696

77. beta-ketoacyl-ACP synthase, EC 2.3.1.41
   Acetyl-ACP + H+ + Malonyl-[acyl-carrier protein] → acyl carrier protein + Acetoacetyl-ACP + CO2  (cytoplasm)
   Genes: (unknown gene and HMPREF1050_RS08190) or HMPREF1050_RS06870
   MetaNetX MNXR83172

78. 3-oxoacyl-[acyl-carrier-protein] reductase (n-C4:0), EC 1.1.1.100
   Acetoacetyl-ACP + H+ + NADPH ⇌ (3R)-3-Hydroxyacyl-[acyl-carrier protein] + NADP+  (cytoplasm)
   Genes: HMPREF1050_RS00230
   MetaNetX MNXR74285

79. 10-methyl-trans-undec-2-enoyl-ACPNAD+ oxidoreductase (A-specific), EC 1.3.1.9
   10-methyl-trans-undec-2-enoyl-ACP + H+ + NADH → 10-methyl-undecanoyl-ACP + NAD+  (cytoplasm)
   Genes: HMPREF1050_RS01690
   MetaNetX MNXR27722

80. enoyl-[acyl-carrier-protein] reductase (NADH) (n-C12:0), EC 1.3.1.9
   H+ + NADH + trans-Dodec-2-enoyl-[acyl-carrier protein] → Dodecanoyl-ACP (n-C12:0ACP) + NAD+  (cytoplasm)
   Genes: HMPREF1050_RS01690
   MetaNetX MNXR68770

81. 12-methyl-trans-tridec-2-enoyl-ACPNAD+ oxidoreductase (A-specific), EC 1.3.1.9
   12-methyl-trans-tridec-2-enoyl-ACP + H+ + NADH → 12-methyl-tridecanoyl-ACP + NAD+  (cytoplasm)
   Genes: HMPREF1050_RS01690
   MetaNetX MNXR27723

82. enoyl-[acyl-carrier-protein] reductase (NADH) (n-C14:0), EC 1.3.1.9
   H+ + NADH + trans-Tetradec-2-enoyl-[acyl-carrier protein] → Myristoyl-ACP (n-C14:0ACP) + NAD+  (cytoplasm)
   Genes: HMPREF1050_RS01690
   MetaNetX MNXR68773

83. 14-methyl-trans-pentadec-2-enoyl-ACPNAD+ oxidoreductase (A-specific), EC 1.3.1.9
   14-methyl-trans-pentadec-2-enoyl-ACP + H+ + NADH → 14-methyl-pentadecanoyl-ACP + NAD+  (cytoplasm)
   Genes: HMPREF1050_RS01690
   MetaNetX MNXR27724

84. enoyl-[acyl-carrier-protein] reductase (NADH) (n-C16:0), EC 1.3.1.9
   H+ + NADH + trans-Hexadec-2-enoyl-[acyl-carrier protein] → NAD+ + Palmitoyl-ACP (n-C16:0ACP)  (cytoplasm)
   Genes: HMPREF1050_RS01690
   MetaNetX MNXR74372

85. enoyl-[acyl-carrier-protein] reductase (NADH) (n-C18:0), EC 1.3.1.9
   H+ + NADH + trans-octadec-2-enoyl-[acyl-carrier protein] → NAD+ + Octadecanoyl-ACP (n-C18:0ACP)  (cytoplasm)
   Genes: HMPREF1050_RS01690
   MetaNetX MNXR27738

86. enoyl-[acyl-carrier-protein] reductase (NADH) (n-C4:0), EC 1.3.1.9
   But-2-enoyl-[acyl-carrier protein] + H+ + NADH → Butyryl-ACP (n-C4:0ACP) + NAD+  (cytoplasm)
   Genes: HMPREF1050_RS01690

87. 4-methyl-trans-pent-2-enoyl-ACPNAD+ oxidoreductase (A-specific), EC 1.3.1.9
   4-methyl-trans-pent-2-enoyl-ACP + H+ + NADH → 4-methyl-pentanoyl-ACP + NAD+  (cytoplasm)
   Genes: HMPREF1050_RS01690
   MetaNetX MNXR27719

88. enoyl-[acyl-carrier-protein] reductase (NADH) (n-C6:0), EC 1.3.1.9
   H+ + NADH + trans-Hex-2-enoyl-[acyl-carrier protein] → Hexanoyl-ACP (n-C6:0ACP) + NAD+  (cytoplasm)
   Genes: HMPREF1050_RS01690
   MetaNetX MNXR68780

89. 6-methyl-trans-hept-2-enoyl-ACPNAD+ oxidoreductase (A-specific), EC 1.3.1.9
   6-methyl-trans-hept-2-enoyl-ACP + H+ + NADH → 6-methyl-heptanoyl-ACP + NAD+  (cytoplasm)
   Genes: HMPREF1050_RS01690
   MetaNetX MNXR27720

90. enoyl-[acyl-carrier-protein] reductase (NADH) (n-C8:0), EC 1.3.1.9
   H+ + NADH + trans-Oct-2-enoyl-[acyl-carrier protein] → NAD+ + Octanoyl-ACP (n-C8:0ACP)  (cytoplasm)
   Genes: HMPREF1050_RS01690
   MetaNetX MNXR68782

91. 8-methyl-trans-non-2-enoyl-ACPNAD+ oxidoreductase (A-specific), EC 1.3.1.9
   8-methyl-trans-non-2-enoyl-ACP + H+ + NADH → 8-methyl-nonanoyl-ACP + NAD+  (cytoplasm)
   Genes: HMPREF1050_RS01690
   MetaNetX MNXR27721

92. 3-hydroxyacyl-CoA dehydratase (3-hydroxyisobutyryl-CoA), EC 4.2.1.17
   2-Methylprop-2-enoyl-CoA + H2O → (S)-3-Hydroxyisobutyryl-CoA  (cytoplasm)
   Genes: HMPREF1050_RS06455
   MetaNetX MNXR32870

93. 2-Methylprop-2-enoyl-CoA (2-Methylbut-2-enoyl-CoA), EC 4.2.1.17
   2-methylcrotonoyl-CoA(4-) + H2O ⇌ (2S,3S)-3-hydroxy-2-methylbutanoyl-CoA(4-)  (cytoplasm)
   Genes: HMPREF1050_RS06455
   MetaNetX MNXR1873

94. 3-hydroxyacyl-CoA dehydrogenase (2-Methylacetoacetyl-CoA), EC 1.1.1.35
   (2S,3S)-3-hydroxy-2-methylbutanoyl-CoA(4-) + NAD+ ⇌ 2-methylacetoacetyl-CoA(4-) + H+ + NADH  (cytoplasm)
   Genes: HMPREF1050_RS06455 and unknown gene
   MetaNetX MNXR2909

95. Fatty-Acid- Coenzyme A Ligase (Tetradecanoate), EC 6.2.1.3
   ATP + CoA + tetradecanoate (n-C14:0) → AMP + Diphosphate + Tetradecanoyl-CoA (n-C14:0CoA)  (cytoplasm)
   Genes: HMPREF1050_RS02410 or HMPREF1050_RS05215 or HMPREF1050_RS08550

96. C160 Fatty Acid Activation, EC 6.2.1.3
   ATP + CoA + Hexadecanoate (n-C16:0) → AMP + Palmitoyl-CoA (n-C16:0CoA) + Diphosphate  (cytoplasm)
   Genes: HMPREF1050_RS08550 or HMPREF1050_RS05215 or HMPREF1050_RS02410

97. Fatty-Acid- Coenzyme A Ligase (Hexadecenoate)
   ATP + CoA + Hexadecenoate (n-C16:1) ⇌ AMP + Hexadecenoyl-CoA (n-C16:1CoA) + Diphosphate  (cytoplasm)
   Genes: HMPREF1050_RS02410 or HMPREF1050_RS08550 or HMPREF1050_RS05215
   MetaNetX MNXR99156

98. C180 Fatty Acid Activation, EC 6.2.1.3
   ATP + CoA + octadecanoate (n-C18:0) → AMP + Diphosphate + Stearoyl-CoA (n-C18:0CoA)  (cytoplasm)
   Genes: HMPREF1050_RS02410 or HMPREF1050_RS05215 or HMPREF1050_RS08550

99. C181 Fatty Acid Activation, EC 6.2.1.3
   ATP + CoA + octadecenoate (n-C18:1) → AMP + Octadecenoyl-CoA (n-C18:1CoA) + Diphosphate  (cytoplasm)
   Genes: HMPREF1050_RS02410 or HMPREF1050_RS05215 or HMPREF1050_RS08550

100. fatty-acid--CoA ligase (ANTEISO15), EC 6.2.1.3
   ATP + CoA + Fatty acid (Anteiso-C15:0) ⇌ fa4coa,Anteiso-C15:0 CoA Anteisopentadecanoyl-CoA + AMP + Diphosphate  (cytoplasm)
   Genes: HMPREF1050_RS02410 or HMPREF1050_RS05215 or HMPREF1050_RS08550
   MetaNetX MNXR27602

101. fatty-acid--CoA ligase (ANTEISO17), EC 6.2.1.3
   ATP + CoA + Fatty acid (Anteiso-C17:0) ⇌ fa12coa,Anteiso-C17:0 CoA Anteisoheptadecanoyl-CoA + AMP + Diphosphate  (cytoplasm)
   Genes: HMPREF1050_RS02410 or HMPREF1050_RS05215 or HMPREF1050_RS08550
   MetaNetX MNXR27605

102. fatty-acid--CoA ligase (ISO14), EC 6.2.1.3
   ATP + CoA + Fatty acid (Iso-C14:0) ⇌ AMP + fa1coa,Iso-C14:0 CoA Isotetradecanoyl-CoA + Diphosphate  (cytoplasm)
   Genes: HMPREF1050_RS02410 or HMPREF1050_RS05215 or HMPREF1050_RS08550
   MetaNetX MNXR27601

103. fatty-acid--CoA ligase (ISO15), EC 6.2.1.3
   ATP + CoA + Fatty acid (Iso-C15:0) ⇌ AMP + fa3coa,Iso-C15:0 CoA Isopentadecanoyl-CoA + Diphosphate  (cytoplasm)
   Genes: HMPREF1050_RS02410 or HMPREF1050_RS05215 or HMPREF1050_RS08550
   MetaNetX MNXR27603

104. fatty-acid--CoA ligase (ISO16), EC 6.2.1.3
   ATP + CoA + Fatty acid (iso-C16:0) ⇌ AMP + fa6coa,Iso-C16:0 CoA Isohexadecanoyl-CoA + Diphosphate  (cytoplasm)
   Genes: HMPREF1050_RS08550 or HMPREF1050_RS05215 or HMPREF1050_RS02410
   MetaNetX MNXR27604

105. fatty-acid--CoA ligase (ISO17), EC 6.2.1.3
   ATP + CoA + Fatty acid (Iso-C17:0) ⇌ AMP + fa11coa, Iso-C17:0 CoA Isoheptadecanoyl-CoA + Diphosphate  (cytoplasm)
   Genes: HMPREF1050_RS08550 or HMPREF1050_RS05215 or HMPREF1050_RS02410
   MetaNetX MNXR27606

106. 3-hydroxyacyl-CoA dehydrogenase (acetoacetyl-CoA), EC 1.1.1.35
   Acetoacetyl-CoA + H+ + NADH ⇌ (S)-3-hydroxybutanoyl-CoA(4-) + NAD+  (cytoplasm)
   Genes: HMPREF1050_RS06455 and unknown gene
   MetaNetX MNXR2899

107. 3-hydroxyacyl-CoA dehydratase (3-hydroxybutanoyl-CoA), EC 4.2.1.17
   (S)-3-hydroxybutanoyl-CoA(4-) ⇌ crotonoyl-CoA(4-) + H2O  (cytoplasm)
   Genes: HMPREF1050_RS06455
   MetaNetX MNXR1863

108. 3-hydroxyacyl-CoA dehydrogenase (3-oxohexanoyl-CoA), EC 1.1.1.35
   3-Oxohexanoyl-CoA + H+ + NADH ⇌ (S)-3-Hydroxyhexanoyl-CoA + NAD+  (cytoplasm)
   Genes: HMPREF1050_RS06455 and unknown gene
   MetaNetX MNXR2901

109. 3-hydroxyacyl-CoA dehydrogenase (3-oxooctanoyl-CoA), EC 1.1.1.35
   3-Oxooctanoyl-CoA + H+ + NADH ⇌ (S)-3-Hydroxyoctanoyl-CoA + NAD+  (cytoplasm)
   Genes: HMPREF1050_RS06455 and unknown gene
   MetaNetX MNXR2902

110. 3-hydroxyacyl-CoA dehydratase (3-hydroxyoctanoyl-CoA), EC 4.2.1.17
   (S)-3-Hydroxyoctanoyl-CoA ⇌ H2O + trans-Oct-2-enoyl-CoA  (cytoplasm)
   Genes: HMPREF1050_RS06455
   MetaNetX MNXR1867

111. 3-hydroxyacyl-CoA dehydrogenase (3-oxodecanoyl-CoA), EC 1.1.1.35
   3-Oxodecanoyl-CoA + H+ + NADH ⇌ (S)-3-Hydroxydecanoyl-CoA + NAD+  (cytoplasm)
   Genes: HMPREF1050_RS06455 and unknown gene
   MetaNetX MNXR2903

112. 3-hydroxyacyl-CoA dehydratase (3-hydroxydecanoyl-CoA), EC 4.2.1.17
   (S)-3-Hydroxydecanoyl-CoA ⇌ trans-Dec-2-enoyl-CoA + H2O  (cytoplasm)
   Genes: HMPREF1050_RS06455
   MetaNetX MNXR1868

113. 3-hydroxyacyl-CoA dehydrogenase (3-oxododecanoyl-CoA), EC 1.1.1.35
   3-Oxododecanoyl-CoA + H+ + NADH ⇌ (S)-3-Hydroxydodecanoyl-CoA + NAD+  (cytoplasm)
   Genes: HMPREF1050_RS06455 and unknown gene
   MetaNetX MNXR2904

114. 3-hydroxyacyl-CoA dehydratase (3-hydroxydodecanoyl-CoA), EC 4.2.1.17
   (S)-3-Hydroxydodecanoyl-CoA ⇌ trans-Dodec-2-enoyl-CoA + H2O  (cytoplasm)
   Genes: HMPREF1050_RS06455
   MetaNetX MNXR1869

115. 3-hydroxyacyl-CoA dehydrogenase (3-oxotetradecanoyl-CoA), EC 1.1.1.35
   3-Oxotetradecanoyl-CoA + H+ + NADH ⇌ (S)-3-Hydroxytetradecanoyl-CoA + NAD+  (cytoplasm)
   Genes: HMPREF1050_RS06455 and unknown gene
   MetaNetX MNXR2905

116. 3-hydroxyacyl-CoA dehydratase (3-hydroxytetradecanoyl-CoA), EC 4.2.1.17
   (S)-3-Hydroxytetradecanoyl-CoA ⇌ H2O + trans-Tetradec-2-enoyl-CoA  (cytoplasm)
   Genes: HMPREF1050_RS06455
   MetaNetX MNXR1870

117. 3-hydroxyacyl-CoA dehydrogenase (3-oxohexadecanoyl-CoA), EC 1.1.1.35
   3-oxopalmitoyl-CoA(4-) + H+ + NADH ⇌ (S)-3-Hydroxyhexadecanoyl-CoA + NAD+  (cytoplasm)
   Genes: unknown gene and HMPREF1050_RS06455
   MetaNetX MNXR2906

118. 3-hydroxyacyl-CoA dehydratase (3-hydroxyhexadecanoyl-CoA), EC 4.2.1.17
   (S)-3-Hydroxyhexadecanoyl-CoA ⇌ H2O + trans-Hexadec-2-enoyl-CoA  (cytoplasm)
   Genes: HMPREF1050_RS06455
   MetaNetX MNXR1871

119. 3-hydroxyadipyl-CoA dehydrogenase (NADH), EC 1.1.1.35
   (3S)-3-Hydroxyadipyl-CoA + NAD+ → H+ + NADH + 3-Oxoadipyl-CoA  (cytoplasm)
   Genes: unknown gene and HMPREF1050_RS06455
   MetaNetX MNXR60328

Genes: HMPREF1050_RS00230, HMPREF1050_RS08190, HMPREF1050_RS06870, HMPREF1050_RS01690, HMPREF1050_RS06455, HMPREF1050_RS02410, HMPREF1050_RS05215, HMPREF1050_RS08550

Subsystem: Fatty acid synthesis